External stimuli response > light > UV-A/blue light > phototropin-mediated photoperception
Lolium perenne, MapMan bin assignment (PLAZA 5.0)

Identifier: 26.1.2.2
Parent bin: External stimuli response > light > UV-A/blue light
Child terms with annotated genes: External stimuli response > light > UV-A/blue light > phototropin-mediated photoperception > phototropin photoreceptor (2); External stimuli response > light > UV-A/blue light > phototropin-mediated photoperception > regulator kinase (BLUS) (1); External stimuli response > light > UV-A/blue light > phototropin-mediated photoperception > phototropin signalling factor (PKS) (2)

External stimuli response > light > UV-A/blue light > phototropin-mediated photoperception > phototropin photoreceptor (2):
V3.Lp_chr5_0G9454, V3.Lp_chr2_0G13916

External stimuli response > light > UV-A/blue light > phototropin-mediated photoperception > regulator kinase (BLUS) (1):
V3.Lp_chr5_0G12090

External stimuli response > light > UV-A/blue light > phototropin-mediated photoperception > phototropin signalling factor (PKS) (2):
- V3.Lp_chr4_0G8584
- V3.Lp_chr5_0G13850
